A KEGG organism pathway
Organism: Acetobacter oryzifermentans (Prokaryotes > Bacteria > Alphaproteobacteria > Acetobacter)
Projected from a reference pathway through KEGG orthologs, so not all of it need apply to this organism.
Only part of this genome's gene assignments is listed here.

## Genes
WG31_09955: aromatic ring-opening dioxygenase LigA [K01972; EC 6.5.1.2]
WG31_02960: hypothetical protein [K02314; EC 5.6.2.3]
WG31_03970: DNA helicase [K02314; EC 5.6.2.3]
WG31_05475: DNA primase [K02316; EC 2.7.7.101]
WG31_10825: DNA polymerase [K02335; EC 2.7.7.7]
WG31_10155: DNA polymerase III subunit alpha [K02337; EC 2.7.7.7]
WG31_06670: DNA polymerase III subunit beta [K02338; EC 2.7.7.7]
WG31_04110: DNA polymerase III subunit chi [K02339; EC 2.7.7.7]
WG31_12630: DNA polymerase III subunit delta [K02340; EC 2.7.7.7]
WG31_06255: DNA polymerase III subunit delta' [K02341; EC 2.7.7.7]
WG31_01725: hypothetical protein [K02342; EC 2.7.7.7]
WG31_04880: DNA polymerase III subunit epsilon [K02342; EC 2.7.7.7]
WG31_11020: DNA polymerase III subunit epsilon [K02342; EC 2.7.7.7]
WG31_00255: DNA polymerase III subunit gamma\/tau [K02343; EC 2.7.7.7]
WG31_10290: ribonuclease HI [K03469; EC 3.1.26.4]
WG31_05360: ribonuclease HII [K03470; EC 3.1.26.4]

Name of this pathway: DNA replication - Acetobacter oryzifermentans
KEGG pathway asv03030
Class: Genetic Information Processing > Replication and repair
